EMBL GEMs Prauserella rugosa NRRL B 2295: Carbohydrates and related molecules
Organism: Prauserella rugosa NRRL B 2295
11 reactions and 6 genes.
The model file names no subsystems; reactions are grouped by the subsystem or pathway that their identifiers have in BiGG, VMH, KEGG or MetaCyc, so a group may be only a fragment of its pathway.

1. Aldehyde dehydrogenase  propanal  NAD (ALDD3)
   H2O + NAD+ + Propanal → 2 H+ + NADH + Propionate (n-C3:0)  (cytosol)
   Genes: WP_030529952.1 or WP_030532750.1

2. Aldehyde dehydrogenase  aminoacetaldehyde  NAD (ALDD31_1)
   H2O + NAD+ + Aminoacetaldehyde → Glycine + H+ + NADH  (cytosol)
   Genes: WP_030529952.1 or WP_030532750.1

3. Aldehyde dehydrogenase  hexanal  NAD (ALDD6), EC 1.2.1.3, 1.2.1.36, 1.2.1.48
   H2O + NAD+ + Hexanal → 2 H+ + Hexanoate (n-C6:0) + NADH  (cytosol)
   Genes: WP_030529952.1 or WP_030532750.1

4. Arabinose reductase (ARABRr), EC 1.1.1.2, 1.1.1.21
   L-Arabinose + H+ + NADPH ⇌ NADP+ + L Arabinitol  (cytosol)
   Genes: WP_030531671.1

5. FORAMD, EC 3.5.1.49
   H2O + Formamide → Formate + Ammonium  (cytosol)
   Genes: WP_051757915.1

6. Glucarate dehydratase (GLCRD_1), EC 4.2.1.40
   D-Glucarate → H2O + 5 Dehydro 4 deoxy D glucarate  (cytosol)
   Genes: WP_030533497.1

7. 5 dehydro 4 deoxyglucarate aldolase (GLCRAL_1), EC 4.1.2.20
   5 Dehydro 4 deoxy D glucarate → Pyruvate + 2 Hydroxy 3 oxopropanoate  (cytosol)

8. 2 hydroxy 3 oxopropionate reductase  NAD (HOXPRx), EC 1.1.1, 1.1.1.60
   (R)-Glycerate + NAD+ ⇌ H+ + NADH + 2 Hydroxy 3 oxopropanoate  (cytosol)

9. Glyoxalate carboligase (GLXCBL), EC 4.1.1.47
   2 Glyoxylate + H+ → CO2 + 2 Hydroxy 3 oxopropanoate  (cytosol)
   Genes: WP_030531392.1

10. Gluconokinase (GNKr), EC 2.7.1.12
   ATP + D Gluconate → 6-Phospho-D-gluconate + ADP + H+  (cytosol)

11. B phosphoglucomutase (PGMT_B), EC 5.4.2.6
   Beta D glucose 6 phosphate ⇌ Beta D Glucose 1 phosphate  (cytosol)